MapMan bin: Protein modification > phosphorylation > protein aspartate phosphatase superfamily > FCP phosphatase families > subcluster H/CPL3-4 phosphatase
Species: Beta vulgaris
Database: MapMan bin assignment (PLAZA 5.0)
Identifier: 18.4.26.1.6
Parent bin: Protein modification > phosphorylation > protein aspartate phosphatase superfamily > FCP phosphatase families

Genes assigned to this bin (11):
EL10Ac3g06954, EL10Ac7g16987, EL10Ac9g22154, EL10Ac6g13593, EL10Ac7g16010, EL10Ac2g02870, EL10Ac6g13387, EL10Ac6g13389, EL10Ac2g02952, EL10Ac2g02879, EL10Ac2g02869
